Organism: Sulfuricystis multivorans J5B, genome GCF_003966565.1 (Betaproteobacteria); 8 of 16 orthologous groups of one pathway present.

- RpoA, DNA-directed RNA polymerase, alpha subunit/40 kD subunit (COG0202): EL335_RS02720 (WP_126444130.1, 329 aa)
- RpoB, DNA-directed RNA polymerase, beta subunit/140 kD subunit (COG0085): EL335_RS02555 (WP_126444099.1, 1367 aa)
- RpoC, DNA-directed RNA polymerase, beta' subunit/160 kD subunit (COG0086): EL335_RS02560 (WP_126444100.1, 1406 aa)
- RpoD, DNA-directed RNA polymerase, sigma subunit (sigma70/sigma32) (COG0568): EL335_RS00750 (WP_126443782.1, 300 aa), EL335_RS04410 (WP_126444469.1, 319 aa), EL335_RS12290 (WP_126447891.1, 629 aa)
- RpoE, DNA-directed RNA polymerase specialized sigma subunit, sigma24 family (COG1595): EL335_RS00180 (WP_126443680.1, 177 aa), EL335_RS02030 (WP_126444010.1, 186 aa), EL335_RS05580 (WP_126444901.1, 199 aa), EL335_RS07300 (WP_126445501.1, 199 aa), EL335_RS10745 (WP_126446793.1, 187 aa)
- RpoN, DNA-directed RNA polymerase specialized sigma subunit, sigma54 homolog (COG1508): EL335_RS12740 (WP_126447483.1, 481 aa), EL335_RS14215 (WP_126448418.1, 365 aa)
- RpoZ, DNA-directed RNA polymerase, subunit K/omega (COG1758): EL335_RS12005 (WP_126447224.1, 68 aa)
- FliA, DNA-directed RNA polymerase specialized sigma subunit (COG1191): EL335_RS02890 (WP_126447639.1, 262 aa)
Not found in this genome: RpoE (COG3343), RpoEps (COG5503), RpoF (COG1460), RPB5 (COG2012), RPB7 (COG1095), RPB9 (COG1594), RPB11 (COG1761), RPC10 (COG1996)

Pathway or system: RNA polymerase.
